Organism: Fregetta grallaria. Proteins placed by automatic annotation (unreviewed entries).

Sub-pathway: orotate from (S)-dihydroorotate (quinone route)
Step 1 of 1: dihydroorotate dehydrogenase (quinone) (EC 1.3.5.2). Genes: Dhodh (FREGRA_R08345, A0A7L3YR80)
  (S)-dihydroorotate + a quinone = orotate + a quinol [RHEA:30187]

Sub-pathway: UMP from orotate
Step 2 of 2: orotidine-5'-phosphate decarboxylase (EC 4.1.1.23); orotate phosphoribosyltransferase (EC 2.4.2.10). Genes: Umps (FREGRA_R09688, A0A7L3YEN0)
  orotidine 5'-phosphate + H(+) = UMP + CO2 [RHEA:11596]
  orotidine 5'-phosphate + diphosphate = orotate + 5-phospho-alpha-D-ribose 1-diphosphate [RHEA:10380]

Pathway: UMP biosynthesis via de novo pathway (pyrimidine metabolism) in Fregetta grallaria.
